Osmoregulated periplasmic glucan (OPG) biosynthesis in Gilliamella bombicola

Class: Glycan metabolism. Proteins placed by automatic annotation (unreviewed entries).

Other members. Genes: GA0061081_10175 (A0A1C3YRN6)
